# Vesicle trafficking > post-Golgi trafficking > vesicle tethering > RAB-GTPase activities > D-class RAB GTPase

Organism: Quercus lobata
Source: MapMan bin assignment (PLAZA 5.0)

Genes assigned to this bin (3):
- QL12p009522
- ATFP8 (Ras-related small GTP-binding family protein)
- LOC115960262 (GTP-binding protein YPTM2-like)

Identifier: 22.3.4.1.4
Parent bin: Vesicle trafficking > post-Golgi trafficking > vesicle tethering > RAB-GTPase activities
